Organism: Hortaea werneckii EXF-2000. Proteins placed by automatic annotation (unreviewed entries).

Sub-pathway: S-methyl-5-thio-alpha-D-ribose 1-phosphate from S-methyl-5'-thioadenosine (phosphorylase route)
Step 1 of 1: S-methyl-5'-thioadenosine phosphorylase (EC 2.4.2.28). Genes: BTJ68_14658 (A0A1Z5SM27), BTJ68_13917 (A0A1Z5SPL9)
  S-methyl-5'-thioadenosine + phosphate = 5-(methylsulfanyl)-alpha-D-ribose 1-phosphate + adenine [RHEA:11852]

Sub-pathway: L-methionine from S-methyl-5-thio-alpha-D-ribose 1-phosphate
Step 1 of 6: S-methyl-5-thioribose-1-phosphate isomerase (EC 5.3.1.23). Genes: MRI1 (BTJ68_14324, A0A1Z5SR63)
  5-(methylsulfanyl)-alpha-D-ribose 1-phosphate = 5-(methylsulfanyl)-D-ribulose 1-phosphate [RHEA:19989]
Step 2 of 6: methylthioribulose 1-phosphate dehydratase (EC 4.2.1.109). Genes: MDE1 (BTJ68_07040, A0A1Z5TCJ8), MDE1 (BTJ68_00734, A0A1Z5TTP1)
  5-(methylsulfanyl)-D-ribulose 1-phosphate = 5-methylsulfanyl-2,3-dioxopentyl phosphate + H2O [RHEA:15549]
Step 5 of 6: acireductone dioxygenase (Ni(2+)-requiring) (EC 1.13.11.53); acireductone dioxygenase (Fe(2+)-requiring) (EC 1.13.11.54). Genes: ADI1 (BTJ68_04589, A0A1Z5TG02)
  1,2-dihydroxy-5-(methylsulfanyl)pent-1-en-3-one + O2 = 3-(methylsulfanyl)propanoate + CO + formate + 2 H(+) [RHEA:14161]
  1,2-dihydroxy-5-(methylsulfanyl)pent-1-en-3-one + O2 = 4-methylsulfanyl-2-oxobutanoate + formate + 2 H(+) [RHEA:24504]

Pathway: L-methionine biosynthesis via salvage pathway (amino-acid biosynthesis) in Hortaea werneckii EXF-2000.
